# External stimuli response > pathogen > pattern-triggered immunity (PTI) network > fungal elicitor response

Organism: Ceratophyllum demersum
Source: MapMan bin assignment (PLAZA 5.0)

External stimuli response > pathogen > pattern-triggered immunity (PTI) network > fungal elicitor response > chitin receptor protein kinase (CEBiP) (1):
- CDE07G0078

External stimuli response > pathogen > pattern-triggered immunity (PTI) network > fungal elicitor response > protein kinase (PBL27/RLCK185) (7):
- CDE07G2040
- CDE04G0890
- CDE11G1224
- CDE06G2838
- CDE02G0570
- CDE05G2084
- CDE05G0291

Identifier: 26.9.1.2
Parent bin: External stimuli response > pathogen > pattern-triggered immunity (PTI) network
Child terms with annotated genes: External stimuli response > pathogen > pattern-triggered immunity (PTI) network > fungal elicitor response > chitin receptor protein kinase (CEBiP) (1); External stimuli response > pathogen > pattern-triggered immunity (PTI) network > fungal elicitor response > protein kinase (PBL27/RLCK185) (7)
